Organism: Mus musculus (translated from human by orthology)
Modification: ubiquitination

Substrates and sites (the sources may list a subunit or partner of the modifying enzyme):
1. Scnn1g: Lys6 [HPRD; PMID 9351815]; Lys8 [HPRD; PMID 9351815]; Lys10 [HPRD; PMID 9351815]; Lys12 [HPRD; PMID 9351815]; Lys13 [HPRD; PMID 9351815]; Lys26 [HPRD; PMID 9351815]
2. Tusc2: Lys71 [SIGNOR; PMID 35167936]

Enzyme: Nedd4
Protein name: E3 ubiquitin-protein ligase NEDD4